Organism: Enterococcus cecorum DSM 20682 = ATCC 43198. Proteins placed by automatic annotation (unreviewed entries).

Sub-pathway: formate from pyruvate
Step 1 of 1: formate C-acetyltransferase (EC 2.3.1.54). Genes: OMO_00657 (S1QX14)
  formate + acetyl-CoA = pyruvate + CoA [RHEA:11844]

Pathway: pyruvate fermentation (fermentation) in Enterococcus cecorum DSM 20682 = ATCC 43198.
